Pathway: Limonene and pinene degradation - Mameliella alba
KEGG pathway malu00903
Organism: Mameliella alba (Prokaryotes > Bacteria > Alphaproteobacteria > Mameliella)
Derived from the reference map by orthology, which does not show that the pathway is active here.
Class: Metabolism > Metabolism of terpenoids and polyketides

[Reactions]
(3S,6R)-6-Isopropenyl-3-methyl-2-oxo-oxepanone => (5R)-6-Hydroxy-5-isopropenyl-2-methylhexanoate. (3S,6R)-6-Isopropenyl-3-methyl-2-oxo-oxepanone + H2O <=> (5R)-6-Hydroxy-5-isopropenyl-2-methylhexanoate (R06391, EC 3.1.1.83). Catalysed by epsilon-lactone hydrolase: KU6B_49780, KU6B_59960.
(4R,7R)-4-Isopropenyl-7-methyl-2-oxo-oxepanone => (3R)-6-Hydroxy-3-isopropenyl-heptanoate. (4R,7R)-4-Isopropenyl-7-methyl-2-oxo-oxepanone + H2O <=> (3R)-6-Hydroxy-3-isopropenyl-heptanoate (R06390, EC 3.1.1.83). Catalysed by epsilon-lactone hydrolase: KU6B_49780, KU6B_59960.
Perillyl aldehyde => Perillic acid. Perillyl aldehyde + H2O + NAD+ <=> Perillic acid + NADH + H+ (R06366, EC 1.2.1.3). Catalysed by aldehyde dehydrogenase (NAD+): KU6B_07590, KU6B_07600, KU6B_42700.
(3S,6S)-6-Isopropenyl-3-methyl-2-oxo-oxepanone => (5S)-6-Hydroxy-5-isopropenyl-2-methylhexanoate. (3S,6S)-6-Isopropenyl-3-methyl-2-oxo-oxepanone + H2O <=> (5S)-6-Hydroxy-5-isopropenyl-2-methylhexanoate (R06393, EC 3.1.1.83). Catalysed by epsilon-lactone hydrolase: KU6B_49780, KU6B_59960.
(4S,7R)-4-Isopropenyl-7-methyl-2-oxo-oxepanone => (3S)-6-Hydroxy-3-isopropenyl-heptanoate. (4S,7R)-4-Isopropenyl-7-methyl-2-oxo-oxepanone + H2O <=> (3S)-6-Hydroxy-3-isopropenyl-heptanoate (R06392, EC 3.1.1.83). Catalysed by epsilon-lactone hydrolase: KU6B_49780, KU6B_59960.
